L-histidine biosynthesis in Alteromonas pelagimontana

Class: Amino-acid biosynthesis. Proteins placed by automatic annotation (unreviewed entries).

Sub-pathway: L-histidine from 5-phospho-alpha-D-ribose 1-diphosphate
Step 1 of 9: ATP phosphoribosyltransferase (EC 2.4.2.17). Genes: hisG (CA267_016235, A0A6M4MGE2)
  1-(5-phospho-beta-D-ribosyl)-ATP + diphosphate = 5-phospho-alpha-D-ribose 1-diphosphate + ATP [RHEA:18473]
Step 3 of 9: phosphoribosyl-AMP cyclohydrolase (EC 3.5.4.19); phosphoribosyl-ATP diphosphatase (EC 3.6.1.31). Genes: hisI (CA267_016200, A0A6M4MGJ2)
  1-(5-phospho-beta-D-ribosyl)-5'-AMP + H2O = 1-(5-phospho-beta-D-ribosyl)-5-[(5-phospho-beta-D-ribosylamino)methylideneamino]imidazole-4-carboxamide [RHEA:20049]
  1-(5-phospho-beta-D-ribosyl)-ATP + H2O = 1-(5-phospho-beta-D-ribosyl)-5'-AMP + diphosphate + H(+) [RHEA:22828]
Step 4 of 9: 1-(5-phosphoribosyl)-5-[(5-phosphoribosylamino)methylideneamino]imidazole-4-carboxamide isomerase (EC 5.3.1.16). Genes: hisA (CA267_016210, A0A6M4MG71)
  1-(5-phospho-beta-D-ribosyl)-5-[(5-phospho-beta-D-ribosylamino)methylideneamino]imidazole-4-carboxamide = 5-[(5-phospho-1-deoxy-D-ribulos-1-ylimino)methylamino]-1-(5-phospho-beta-D-ribosyl)imidazole-4-carboxamide [RHEA:15469]
Step 5 of 9: imidazole glycerol-phosphate synthase (EC 4.3.2.10). Genes: hisF (CA267_016205, A0A6M4MGI2)
  5-[(5-phospho-1-deoxy-D-ribulos-1-ylimino)methylamino]-1-(5-phospho-beta-D-ribosyl)imidazole-4-carboxamide + L-glutamine = D-erythro-1-(imidazol-4-yl)glycerol 3-phosphate + 5-amino-1-(5-phospho-beta-D-ribosyl)imidazole-4-carboxamide + L-glutamate + H(+) [RHEA:24793]
Step 5 of 9: imidazole glycerol-phosphate synthase (EC 4.3.2.10); glutaminase (EC 3.5.1.2). Genes: hisH (CA267_016215, A0A6M4MHX1)
  5-[(5-phospho-1-deoxy-D-ribulos-1-ylimino)methylamino]-1-(5-phospho-beta-D-ribosyl)imidazole-4-carboxamide + L-glutamine = D-erythro-1-(imidazol-4-yl)glycerol 3-phosphate + 5-amino-1-(5-phospho-beta-D-ribosyl)imidazole-4-carboxamide + L-glutamate + H(+) [RHEA:24793]
  L-glutamine + H2O = L-glutamate + NH4(+) [RHEA:15889]
Step 6 of 9: imidazoleglycerol-phosphate dehydratase (EC 4.2.1.19); histidinol-phosphatase (EC 3.1.3.15). Genes: hisB (CA267_016220, A0A6M4MJ98)
  D-erythro-1-(imidazol-4-yl)glycerol 3-phosphate = 3-(imidazol-4-yl)-2-oxopropyl phosphate + H2O [RHEA:11040]
  L-histidinol phosphate + H2O = L-histidinol + phosphate [RHEA:14465]
Step 7 of 9: histidinol-phosphate transaminase (EC 2.6.1.9). Genes: hisC (CA267_016225, A0A6M4MGU9)
  L-histidinol phosphate + 2-oxoglutarate = 3-(imidazol-4-yl)-2-oxopropyl phosphate + L-glutamate [RHEA:23744]
Step 9 of 9: histidinol dehydrogenase (EC 1.1.1.23). Genes: hisD (CA267_016230, A0A6M4MH00)
  L-histidinol + 2 NAD(+) + H2O = L-histidine + 2 NADH + 3 H(+) [RHEA:20641]
